Phytohormone action > abscisic acid > biosynthesis > neoxanthin synthase (ABA4)
Secale cereale, MapMan bin assignment (PLAZA 5.0)

Identifier: 11.1.1.2
Parent bin: Phytohormone action > abscisic acid > biosynthesis

Genes assigned to this bin (2):
- GWHGASIY012824
- GWHGASIY012669
